Purine catabolism in Neisseria flavescens NRL30031 H210
Subsystem of AGORA2 Neisseria flavescens NRL30031 H210, a genome-scale metabolic model of Neisseria flavescens NRL30031 H210, version 2.01. It holds 9 reactions and 11 genes.
Reactions are grouped by the subsystem they have in other AGORA2 strains.

1. 5aizc decarboxylase (5AIZCDC), EC 4.1.1.21
   5-amino-1-(5-phospho-D-ribosyl)imidazole-4-carboxylate + H+ → 5-amino-1-(5-phospho-D-ribosyl)imidazole + CO2  (cytoplasm)
   Genes: (NEIFLAOT_RS00760 and NEIFLAOT_RS06335) or NEIFLAOT_RS00760 or NEIFLAOT_RS06335
   MetaNetX MNXR81638

2. 5-Hydroxyisourate amidohydrolase (5HISAH)
   5-Hydroxyisourate + H2O ⇌ 5-Hydroxy-2-oxo-4-ureido-2,5-dihydro-1H-imidazole-5-carboxylate + H+  (cytoplasm)
   Genes: pyrC [WP_003681922.1] or NEIFLAOT_RS09160

3. Adenosine Deaminase (ADA), EC 3.5.4.4
   Adenosine + H2O + H+ → Inosine + Ammonium  (cytoplasm)
   Genes: NEIFLAOT_RS06445 or FAH67_RS03470 [WP_039864021.1]
   Rhea 24411; KEGG R01560; MetaNetX MNXR95432

4. Purine-Nucleoside Phosphorylase (Inosine) (PUNP5), EC 2.4.2.1, 2.4.2.15
   Inosine + phosphate ⇌ Hypoxanthine + alpha-D-Ribose 1-phosphate  (cytoplasm)
   Genes: nadC [WP_039863777.1]
   Rhea 27649; KEGG R01863; MetaNetX MNXR103347

5. Purine-Nucleoside Phosphorylase (Guanosine) (PUNP3), EC 2.4.2.1, 2.4.2.15
   Guanosine + phosphate ⇌ Guanine + alpha-D-Ribose 1-phosphate  (cytoplasm)
   Genes: nadC [WP_039863777.1]
   Rhea 13236; KEGG R02147; MetaNetX MNXR103345

6. Guanine Deaminase (GUAD), EC 3.5.4.3
   Guanine + H2O + H+ → Ammonium + Xanthine  (cytoplasm)
   Genes: FAH67_RS03470 [WP_039864021.1] or NEIFLAOT_RS06445
   Rhea 14668; KEGG R01676; MetaNetX MNXR100464

7. Xanthine hydrolysis (XNTHNH)
   H2O + Xanthine ⇌ 5-Ureido-4-imidazole carboxylate + H+  (cytoplasm)
   Genes: NEIFLAOT_RS10265

8. xanthine phosphoribosyltransferase (XPPT), EC 2.4.2.22, 2.4.2.8
   5-Phospho-alpha-D-ribose 1-diphosphate + Xanthine → Diphosphate + Xanthosine 5-phosphate  (cytoplasm)
   Genes: NEIFLAOT_RS08855 or WP_003681752.1 or NEIFLAOT_RS09665
   KEGG R02142; MetaNetX MNXR105243

9. N-Formiminoglycine hydroxylase (FGLYH)
   N-Formimidoylglycine ⇌ 4-Imidazolone + H2O + H+  (cytoplasm)
   Genes: NEIFLAOT_RS10265

Genes: NEIFLAOT_RS00760, NEIFLAOT_RS06335, pyrC, NEIFLAOT_RS09160, NEIFLAOT_RS06445, FAH67_RS03470, NEIFLAOT_RS10265, nadC, NEIFLAOT_RS08855, WP_003681752.1, NEIFLAOT_RS09665